Organism: Caldimonas thermodepolymerans. Proteins placed by automatic annotation (unreviewed entries).

Member: phosphogluconate dehydratase (EC 4.2.1.12). Genes: edd (C1702_00915, A0A2S5T9A8)
  6-phospho-D-gluconate = 2-dehydro-3-deoxy-6-phospho-D-gluconate + H2O [RHEA:17277]

Pathway: Entner-Doudoroff pathway (carbohydrate metabolism) in Caldimonas thermodepolymerans.
